Organism: Chara braunii
Source: MapMan bin assignment (PLAZA 5.0)

Genes assigned to this bin (1):
- CBR_g645

MapMan bin: Chromatin organisation > post-translational histone modification > histone deacetylation > HD1 histone deacetylase family > class-I histone deacetylase activities > SNL-HDA19 histone deacetylase complex > associated component HDC1/Rxt3
Identifier: 12.3.2.1.1.2.5
Parent bin: Chromatin organisation > post-translational histone modification > histone deacetylation > HD1 histone deacetylase family > class-I histone deacetylase activities > SNL-HDA19 histone deacetylase complex
